Pathway: Glycosylphosphatidylinositol (GPI)-anchor biosynthesis - Phyllostomus hastatus (greater spear-nosed bat)
KEGG pathway phas00563
Organism: Phyllostomus hastatus (greater spear-nosed bat) (Eukaryotes > Animals > Mammals > Chiroptera)
Projected from a reference pathway through KEGG orthologs, so not all of it need apply to this organism.
Class: Metabolism > Glycan biosynthesis and metabolism

Cell surface proteins can be attached to the cell membrane via the glycolipid structure called glycosylphosphatidylinositol (GPI) anchor. Hundreds of GPI-anchored proteins have been identified in many eukaryotes ranging from protozoa and fungi to mammals. All protein-linked GPI anchors share a common core structure, characterized by the substructure Man (a1-4) GlcN (a1-6) myo-inositol-1P-lipid. Biosynthesis of GPI anchors proceeds in three stages: (i) preassembly of a GPI precursor in the ER membrane, (ii) attachment of the GPI to the C-terminus of a newly synthesized protein in the lumen of the ER, and (iii) lipid remodeling and/or carbohydrate side-chain modifications in the ER and the Golgi. Defects of GPI anchor biosynthesis gene result in a genetic disorder, paroxysmal nocturnal hemoglobinuria.

[GPI-anchor biosynthesis, core oligosaccharide (module M00065, complete in this genome)]
1. 1-Phosphatidyl-D-myo-inositol => (GlcNAc)1 (Ino-P)1. UDP-N-acetyl-D-glucosamine + 1-Phosphatidyl-D-myo-inositol <=> UDP + G00143 (R05916, EC 2.4.1.198). Catalysed by phosphatidylinositol N-acetylglucosaminyltransferase subunit A: PIGA (123830029); phosphatidylinositol N-acetylglucosaminyltransferase subunit H: PIGH (123808218); phosphatidylinositol N-acetylglucosaminyltransferase subunit C: PIGC (123818430); phosphatidylinositol N-acetylglucosaminyltransferase subunit Q: PIGQ (123825560); phosphatidylinositol N-acetylglucosaminyltransferase subunit P: PIGP (123827966); dolichol phosphate-mannose biosynthesis regulatory protein: DPM2 (123823488), 123826286; phosphatidylinositol N-acetylglucosaminyltransferase subunit Y: PIGY (123806847), 123822197.
2. (GlcNAc)1 (Ino-P)1 => (GlcN)1 (Ino-P)1. G00143 + H2O <=> G00144 + Acetate (R05917, EC 3.5.1.89). Catalysed by N-acetylglucosaminylphosphatidylinositol deacetylase: PIGL (123809297).
3. (GlcN)1 (Ino-P)1 => (GlcN)1 (Ino(acyl)-P)1. G00144 + Palmitoyl-CoA <=> G00145 + CoA (R05918, EC 2.3.-.-). Catalysed by glucosaminylphosphatidylinositol acyltransferase: PIGW (123817696).
4. (GlcN)1 (Ino(acyl)-P)1 => (GlcN)1 (Ino(acyl)-P)1 (Man)1. Dolichyl phosphate D-mannose + G00145 <=> Dolichyl phosphate + G00146 (R05919, EC 2.4.1.-). Catalysed by GPI mannosyltransferase 1 subunit M: PIGM (123820569); GPI mannosyltransferase 1 subunit X: PIGX (123827451).
5. (GlcN)1 (Ino(acyl)-P)1 (Man)1 <=> (GlcN)1 (Ino(acyl)-P)1 (Man)2. G00146 + Dolichyl phosphate D-mannose <=> G13128 + Dolichyl phosphate (R12350, EC 2.4.1.-). Catalysed by GPI mannosyltransferase 2: PIGV (123832056).
6. (GlcN)1 (Ino(acyl)-P)1 (Man)2 <=> (GlcN)1 (Ino(acyl)-P)1 (Man)2 (EtN)1 (P)1. G13128 + Phosphatidylethanolamine <=> G00148 + 1,2-Diacyl-sn-glycerol (R12351, EC 2.7.-.-). Catalysed by GPI ethanolamine phosphate transferase 1: PIGN (123826216).
7. (GlcN)1 (Ino(acyl)-P)1 (Man)2 (EtN)1 (P)1 => (GlcN)1 (Ino(acyl)-P)1 (Man)3 (EtN)1 (P)1. Dolichyl phosphate D-mannose + G00148 <=> Dolichyl phosphate + G00149 (R05922, EC 2.4.1.-). Catalysed by GPI mannosyltransferase 3: PIGB (123808946).
8. (GlcN)1 (Ino(acyl)-P)1 (Man)3 (EtN)1 (P)1 => (GlcN)1 (Ino(acyl)-P)1 (Man)3 (EtN)2 (P)2. Phosphatidylethanolamine + G00149 <=> 1,2-Diacyl-sn-glycerol + G13044 (R08107, EC 2.7.-.-). Catalysed by GPI ethanolamine phosphate transferase 2/3 subunit F: PIGF (123812028); GPI ethanolamine phosphate transferase 3 subunit O: PIGO (123819945).
9. (GlcN)1 (Ino(acyl)-P)1 (Man)3 (EtN)2 (P)2 => (GlcN)1 (Ino(acyl)-P)1 (Man)3 (EtN)3 (P)3. Phosphatidylethanolamine + G13044 <=> 1,2-Diacyl-sn-glycerol + G13152 (R12702, EC 2.7.-.-). Catalysed by GPI ethanolamine phosphate transferase 2/3 subunit F: PIGF; ethanolamine phosphate transferase 2 subunit G: PIGG (123815748).

[GPI-anchor remodeling (module M00983, complete in this genome)]
1. C22970 => C22971. C22970 + H2O <=> C22971 + Hexadecanoic acid (R13398, EC 3.-.-.-). Catalysed by GPI inositol-deacylase: PGAP1 (123815485).
2. C22971 => C22963. C22971 + H2O <=> C22963 + Ethanolamine phosphate (R13399, EC 3.1.-.-). Catalysed by ethanolamine phosphate phosphodiesterase: MPPE1 (123826404).
3. C22963 => C22964. C22963 + H2O <=> C22964 + Unsaturated fatty acid (R13394, EC 3.1.1.-). Catalysed by post-GPI attachment to proteins factor 3: PGAP3 (123817722).
4. C22964 => C22965. C22964 + Stearoyl-CoA <=> C22965 + CoA (R13396, EC 2.3.1.-). Catalysed by post-GPI attachment to proteins factor 2: PGAP2 (123805454).

[Further reactions]
- (GlcN)1 (Ino-P)1 => 6-(alpha-D-glucosaminyl)-1D-myo-inositol. G00144 + H2O <=> 6-(alpha-D-glucosaminyl)-1D-myo-inositol + Phosphatidate (R06623, EC 3.1.4.50). Catalysed by glycosylphosphatidylinositol phospholipase D: GPLD1 (123833507).
- Dolichyl phosphate D-mannose + (GlcN)1 (Ino(acyl)-P)1 (Man)3 (EtN)1 (P)1 => (GlcN)1 (Ino(acyl)-P)1 (Man)4 (EtN)1 (P)1. Dolichyl phosphate D-mannose + G00149 <=> Dolichyl phosphate + G00140 (R07129, EC 2.4.1.-). Catalysed by GPI mannosyltransferase 4: PIGZ (123826855).
- (GlcN)1 (Ino(acyl)-P)1 (Man)4 (EtN)1 (P)1 + Phosphatidylethanolamine => (GlcN)1 (Ino(acyl)-P)1 (Man)4 (EtN)2 (P)2. Phosphatidylethanolamine + G00140 <=> 1,2-Diacyl-sn-glycerol + G00141 (R05923, EC 2.7.-.-). Catalysed by GPI ethanolamine phosphate transferase 2/3 subunit F: PIGF; GPI ethanolamine phosphate transferase 3 subunit O: PIGO.
- (GlcN)1 (Ino(acyl)-P)1 (Man)4 (EtN)2 (P)2 + Phosphatidylethanolamine => (GlcN)1 (Ino(acyl)-P)1 (Man)4 (EtN)3 (P)3. Phosphatidylethanolamine + G00141 <=> 1,2-Diacyl-sn-glycerol + G00151 (R05924, EC 2.7.-.-). Catalysed by GPI ethanolamine phosphate transferase 2/3 subunit F: PIGF; ethanolamine phosphate transferase 2 subunit G: PIGG.
- C22972 => Hexadecanoic acid + C22966. C22972 + H2O <=> C22966 + Hexadecanoic acid (R12687, EC 3.-.-.-). Catalysed by GPI inositol-deacylase: PGAP1.
- C22966 => C22967. C22966 + H2O <=> C22967 + Unsaturated fatty acid (R13395, EC 3.1.1.-). Catalysed by post-GPI attachment to proteins factor 3: PGAP3.
- (GlcN)1 (Man)3 (EtN)2 (P)2 (protein)1 (Ino-P)1 => (GalNAc)1 (GlcN)1 (Man)3 (EtN)2 (P)2 (protein)1 (Ino-P)1. UDP-N-acetyl-D-galactosamine + G13046 <=> UDP + G13350 (R13390). Catalysed by post-GPI attachment to proteins factor 4: PGAP4 (123819707).
- (GalNAc)1 (GlcN)1 (Man)3 (EtN)2 (P)2 (protein)1 (Ino-P)1 => (Gal)1 (GalNAc)1 (GlcN)1 (Man)3 (EtN)2 (P)2 (protein)1 (Ino-P)1. UDP-D-galactose + G13350 <=> UDP + G13351 (R13391, EC 2.4.1.62). Catalysed by ganglioside galactosyltransferase: B3GALT4 (123815910).

[Other genes on the map]
- PIGU (123814876): phosphatidylinositol glycan anchor biosynthesis class U protein isoform X1 [K05293]
- PIGT (123815313): GPI transamidase component PIG-T [K05292]
- PIGK (123816490): GPI-anchor transamidase [K05290]
- PIGS (123817649): GPI transamidase component PIG-S [K05291]
- GPAA1 (123832945): glycosylphosphatidylinositol anchor attachment 1 protein [K05289]

[Compounds on the reference map, across all species]
Palmitoyl-CoA; Hexadecanoic acid; Ethanolamine phosphate; Phosphatidylethanolamine; Stearoyl-CoA; 1-Phosphatidyl-D-myo-inositol; Cerotoyl-CoA; C22963; C22964; C22965; C22966; C22967; C22968; C22970; C22971; C22972; (GlcN)1 (Ino(acyl)-P)1 (Man)4 (EtN)1 (P)1; (GlcN)1 (Ino(acyl)-P)1 (Man)4 (EtN)2 (P)2; (GlcN)1 (Ino(acyl)-P)1 (Man)4 (EtN)3 (P)3 (protein)1; (GlcNAc)1 (Ino-P)1; (GlcN)1 (Ino-P)1; (GlcN)1 (Ino(acyl)-P)1; (GlcN)1 (Ino(acyl)-P)1 (Man)1; (GlcN)1 (Ino(acyl)-P)1 (Man)2 (EtN)1 (P)1; (GlcN)1 (Ino(acyl)-P)1 (Man)3 (EtN)1 (P)1; (GlcN)1 (Ino(acyl)-P)1 (Man)4 (EtN)3 (P)3; UDP-N-acetyl-D-glucosamine; Dolichyl phosphate D-mannose; 6-(alpha-D-glucosaminyl)-1D-myo-inositol; (GlcN)1 (Ino(acyl)-P)1 (Man)3 (EtN)2 (P)2; (GlcN)1 (Man)3 (EtN)2 (P)2 (protein)1 (Ino-P)1; (GlcN)1 (Ino(acyl)-P)1 (Man)2; (GlcN)1 (Ino(acyl)-P)1 (Man)3 (EtN)3 (P)3 (protein)1; (GlcN)1 (Man)3 (EtN)3 (P)3 (protein)1 (Ino-P)1; (GlcN)1 (Ino(acyl)-P)1 (Man)3 (EtN)3 (P)3; (GalNAc)1 (GlcN)1 (Man)3 (EtN)2 (P)2 (protein)1 (Ino-P)1; (Gal)1 (GalNAc)1 (GlcN)1 (Man)3 (EtN)2 (P)2 (protein)1 (Ino-P)1; (Gal)1 (GalNAc)1 (GlcN)1 (Man)3 (Neu5Ac)1 (EtN)2 (P)2 (protein)1 (Ino-P)1; (GlcN)1 (Man)4 (EtN)3 (P)3 (protein)1 (Ino-P)1; (GlcN)1 (Man)4 (EtN)3 (P)3 (protein)1 (Cer)1 (Ino-P)1; (GlcN)1 (Man)4 (EtN)2 (P)2 (protein)1 (Cer)1 (Ino-P)1; (GlcN)1 (Man)4 (EtN)1 (P)1 (protein)1 (Cer)1 (Ino-P)1; (GlcN)1 (Man)5 (EtN)1 (P)1 (protein)1 (Cer)1 (Ino-P)1; (GlcN)1 (Man)4 (EtN)2 (P)2 (protein)1 (Ino-P)1; (GlcN)1 (Man)4 (EtN)1 (P)1 (protein)1 (Ino-P)1

[Modules complete in this genome]
- GPI-anchor biosynthesis, core oligosaccharide (M00065)
- GPI-anchor remodeling (M00983)

[Related pathways]
- N-Glycan biosynthesis; Glycerophospholipid metabolism
